Organism: Duodenibacillus massiliensis, genome GCF_928721995.1 (Betaproteobacteria); 5 of 11 orthologous groups of one pathway present.

- ThiD, Hydroxymethylpyrimidine/phosphomethylpyrimidine kinase (COG0351; EC 2.7.1.49;EC 2.7.4.7): NXF97_RS07440 (WP_274955585.1, 287 aa)
  4-amino-5-hydroxymethyl-2-methylpyrimidine + ATP = 4-amino-2-methyl-5-(phosphooxymethyl)pyrimidine + ADP + H(+); 4-amino-2-methyl-5-(phosphooxymethyl)pyrimidine + ATP = 4-amino-2-methyl-5-(diphosphooxymethyl)pyrimidine + ADP
- ThiE, Thiamine monophosphate synthase (COG0352; EC 2.5.1.3): NXF97_RS08510 (WP_274955721.1, 217 aa)
  (1) 2-[(2R,5Z)-2-carboxy-4-methylthiazol-5(2H)-ylidene]ethyl phosphate + 4-amino-2-methyl-5-(diphosphooxymethyl)pyrimidine + 2 H(+) = thiamine phosphate + CO2 + diphosphate. (2) 2-(2-carboxy-4-methylthiazol-5-yl)ethyl phosphate + 4-amino-2-methyl-5-(diphosphooxymethyl)pyrimidine + 2 H(+) = thiamine phosphate + CO2 + diphosphate. (3) 4-methyl-5-(2-phosphooxyethyl)-thiazole + 4-amino-2-methyl-5-(diphosphooxymethyl)pyrimidine + H(+) = thiamine phosphate + diphosphate
- ThiH, 2-iminoacetate synthase ThiH (COG1060; EC 4.1.99.19): NXF97_RS02295 (WP_022372407.1, 474 aa)
  L-tyrosine + S-adenosyl-L-methionine + NADPH = 2-iminoacetate + 4-methylphenol + 5'-deoxyadenosine + L-methionine + NADP(+)
- ThiL, Thiamine monophosphate kinase (COG0611; EC 2.7.4.16): NXF97_RS04825 (WP_274956643.1, 332 aa)
  thiamine phosphate + ATP = thiamine diphosphate + ADP
- ThiM, Hydroxyethylthiazole kinase (COG2145; EC 2.7.1.50): NXF97_RS08515 (WP_022374003.1, 267 aa)
  5-(2-hydroxyethyl)-4-methylthiazole + ATP = 4-methyl-5-(2-phosphooxyethyl)-thiazole + ADP + H(+)
Not found in this genome: ThiC (COG0422), ThiS (COG2104), ThiI (COG0301), ThiG (COG2022), ThiN (COG1564), ThiR (COG1992)

Pathway or system: Thiamine biosynthesis.
